A KEGG organism pathway
Organism: Pochonia chlamydosporia (Eukaryotes > Fungi > Ascomycetes > Sordariomycetes)
Projected from a reference pathway through KEGG orthologs, so not all of it need apply to this organism.
Only part of this genome's gene assignments is listed here.

Reaction sequence 1:
(1) Acetyl-CoA + Oxaloacetate <=> Citrate. Citrate + CoA <=> Acetyl-CoA + H2O + Oxaloacetate (R00351, EC 2.3.3.1, 2.3.3.5). Catalysed by citrate synthase: VFPPC_06359, VFPPC_16680; 2-methylcitrate synthase: VFPPC_09973.
(2) Citrate <=> cis-Aconitate. Citrate <=> cis-Aconitate + H2O (R01325, EC 4.2.1.3). Catalysed by aconitate hydratase: VFPPC_08210.
(3) cis-Aconitate <=> Isocitrate. Isocitrate <=> cis-Aconitate + H2O (R01900, EC 4.2.1.3). Catalysed by aconitate hydratase: VFPPC_08210.
(4) Isocitrate => Glyoxylate. Isocitrate <=> Succinate + Glyoxylate (R00479, EC 4.1.3.1). Catalysed by isocitrate/methylisocitrate lyase: VFPPC_00191, VFPPC_09975.
(5) Acetyl-CoA + Glyoxylate <=> (S)-Malate. (S)-Malate + CoA <=> Acetyl-CoA + H2O + Glyoxylate (R00472, EC 2.3.3.9). Catalysed by malate synthase: VFPPC_15834.
(6) (S)-Malate <=> Oxaloacetate. (S)-Malate + NAD+ <=> Oxaloacetate + NADH + H+ (R00342, EC 1.1.1.37). Catalysed by malate dehydrogenase: VFPPC_03200, VFPPC_07063.

Reaction sequence 2 (genes listed for only part of it):
(1) D-Ribulose 1,5-bisphosphate => 2-Phosphoglycolate + 3-Phospho-D-glycerate. Reaction R03140.
(2) 2-Phosphoglycolate => Glycolate. Reaction R01334.
(3) Glycolate + Oxygen <=> Glyoxylate + Hydrogen peroxide. Reaction R00475.
(4) Hydrogen peroxide => Oxygen. 2 Hydrogen peroxide <=> Oxygen + 2 H2O (R00009, EC 1.11.1.6). Catalysed by catalase: VFPPC_02793, VFPPC_02922, VFPPC_03196, VFPPC_03636, VFPPC_09308, VFPPC_09651.
(5) From the product of step 3: Glyoxylate + L-Glutamate => 2-Oxoglutarate + Glycine. Glycine + 2-Oxoglutarate <=> Glyoxylate + L-Glutamate (R00372, EC 2.6.1.44). Catalysed by alanine-glyoxylate transaminase / serine-glyoxylate transaminase / serine-pyruvate transaminase: VFPPC_12954.
* Alternative to step 5: Glyoxylate => Glycine. L-Alanine + Glyoxylate <=> Pyruvate + Glycine (R00369, EC 2.6.1.44). Catalysed by alanine-glyoxylate transaminase / serine-glyoxylate transaminase / serine-pyruvate transaminase: VFPPC_12954.
(6) Glycine => L-Serine. 5,10-Methylenetetrahydrofolate + Glycine + H2O <=> Tetrahydrofolate + L-Serine (R00945, EC 2.1.2.1). Catalysed by glycine hydroxymethyltransferase: VFPPC_07465, VFPPC_16041.
(7) L-Serine + Glyoxylate <=> Hydroxypyruvate + Glycine (R00588, EC 2.6.1.45). Catalysed by alanine-glyoxylate transaminase / serine-glyoxylate transaminase / serine-pyruvate transaminase: VFPPC_12954.
(8) Hydroxypyruvate => D-Glycerate. D-Glycerate + NAD+ <=> Hydroxypyruvate + NADH + H+ (R01388, EC 1.1.1.26). Catalysed by glyoxylate reductase: VFPPC_04246, VFPPC_07795.
(9) D-Glycerate => 3-Phospho-D-glycerate. ATP + D-Glycerate <=> ADP + 3-Phospho-D-glycerate (R01514, EC 2.7.1.31). Catalysed by D-glycerate 3-kinase: VFPPC_08990.
(10) From the product of step 7: Glycine => Ammonia. Glycine + Tetrahydrofolate + NAD+ <=> 5,10-Methylenetetrahydrofolate + Ammonia + CO2 + NADH + H+ (R01221, EC 1.4.1.27). Catalysed by glycine cleavage system P protein (glycine dehydrogenase): VFPPC_08725; dihydrolipoyl dehydrogenase: VFPPC_08178; glycine cleavage system T protein (aminomethyltransferase): VFPPC_00688.

Further reactions:
* Acetyl-CoA => Acetoacetyl-CoA. 2 Acetyl-CoA <=> CoA + Acetoacetyl-CoA (R00238, EC 2.3.1.9). Catalysed by acetyl-CoA C-acetyltransferase: VFPPC_05244, VFPPC_06218, VFPPC_09682, VFPPC_11635.
* Oxalate => Formate. Oxalate <=> Formate + CO2 (R00522, EC 4.1.1.2). Catalysed by oxalate decarboxylase: VFPPC_01237.
* Formate <=> CO2. Formate + NAD+ <=> H+ + CO2 + NADH (R00519, EC 1.17.1.9). Catalysed by formate dehydrogenase: VFPPC_05974.
* Oxalate => Oxalyl-CoA. ATP + Oxalate + CoA <=> AMP + Diphosphate + Oxalyl-CoA (R01558, EC 6.2.1.8). Catalysed by oxalate---CoA ligase: VFPPC_10048.
* Glycolate <=> Glyoxylate. Glycolate + NAD+ <=> Glyoxylate + NADH + H+ (R00717, EC 1.1.1.26). Catalysed by glyoxylate reductase: VFPPC_04246, VFPPC_07795.
* L-Glutamate => L-Glutamine. ATP + L-Glutamate + Ammonia <=> ADP + Orthophosphate + L-Glutamine (R00253, EC 6.3.1.2). Catalysed by glutamine synthetase: VFPPC_03096, VFPPC_09978.
* D-Glycerate => 2-Phospho-D-glycerate. D-Glycerate + ATP <=> 2-Phospho-D-glycerate + ADP (R08572, EC 2.7.1.165). Catalysed by glycerate 2-kinase: VFPPC_10476.
* Acetate => Acetyl-CoA. ATP + Acetate + CoA <=> AMP + Diphosphate + Acetyl-CoA (R00235, EC 6.2.1.1). Catalysed by acetyl-CoA synthetase: VFPPC_00799.
* 4-Hydroxy-2-oxoglutarate <=> Pyruvate + Glyoxylate (R00470, EC 4.1.3.16). Catalysed by 4-hydroxy-2-oxoglutarate aldolase: VFPPC_05939, VFPPC_08305, VFPPC_10737.
* N-Formylderivatives => Formate. Formamide + H2O <=> Formate + Ammonia (R00524, EC 3.5.1.49). Catalysed by formamidase: VFPPC_03206.
* N-Formylderivatives => Formate. 10-Formyltetrahydrofolate + H2O <=> Formate + Tetrahydrofolate (R00944, EC 3.5.1.10). Catalysed by formyltetrahydrofolate deformylase: VFPPC_06495.

This pathway is Glyoxylate and dicarboxylate metabolism - Pochonia chlamydosporia.
KEGG pathway pchm00630
Class: Metabolism > Carbohydrate metabolism

Modules complete in this genome:
* Glyoxylate cycle (M00012)
* Glycine cleavage system (M00621)
